Photosynthesis > photophosphorylation > photosystem II > PS-II complex > reaction center complex > component D2/PsbD
Beta vulgaris, MapMan bin assignment (PLAZA 5.0)

Identifier: 1.1.1.2.1.2
Parent bin: Photosynthesis > photophosphorylation > photosystem II > PS-II complex > reaction center complex

Genes assigned to this bin (2):
- EL10As4g23396
- EL10As12g24018
